Fatty acid biosynthesis in Desulfovibrio porci

Class: Lipid metabolism. Proteins placed by automatic annotation (unreviewed entries).

Member: enoyl-[acyl-carrier-protein] reductase (NADH) (EC 1.3.1.9). Genes: FYJ44_07460 (A0A6L5XM30)
  a 2,3-saturated acyl-[ACP] + NAD(+) = a (2E)-enoyl-[ACP] + NADH + H(+) [RHEA:10240]
Member: beta-ketoacyl-[acyl-carrier-protein] synthase III (EC 2.3.1.180). Genes: fabH (FYJ44_01190, A0A6L5XHT4)
  malonyl-[ACP] + acetyl-CoA + H(+) = 3-oxobutanoyl-[ACP] + CO2 + CoA [RHEA:12080]
Member: 3-oxoacyl-[acyl-carrier-protein] reductase (EC 1.1.1.100). Genes: fabG (FYJ44_01195, A0A6L5XHV9)
  a (3R)-hydroxyacyl-[ACP] + NADP(+) = a 3-oxoacyl-[ACP] + NADPH + H(+) [RHEA:17397]
Member: beta-ketoacyl-[acyl-carrier-protein] synthase I (EC 2.3.1.41); beta-ketoacyl-[acyl-carrier-protein] synthase II (EC 2.3.1.179). Genes: fabF (FYJ44_01205, A0A6L5XHL8), fabF (FYJ44_11715, A0A6L5XNG8)
  a fatty acyl-[ACP] + malonyl-[ACP] + H(+) = a 3-oxoacyl-[ACP] + holo-[ACP] + CO2 [RHEA:22836]
  (9Z)-hexadecenoyl-[ACP] + malonyl-[ACP] + H(+) = 3-oxo-(11Z)-octadecenoyl-[ACP] + holo-[ACP] + CO2 [RHEA:55040]
Other members. Genes: acpP (FYJ44_01200, A0A6L5XHU6)
